Organism: Sequoiadendron giganteum
Source: MapMan bin assignment (PLAZA 5.0)

Genes assigned to this bin (2):
- SEGI_06974
- SEGI_21113

MapMan bin: Protein homeostasis > protein quality control > cytosolic  Hsp70 chaperone system > nucleotide exchange factor (BAG)
Identifier: 19.1.5.4
Parent bin: Protein homeostasis > protein quality control > cytosolic  Hsp70 chaperone system
